Organism: Oropetium thomaeum
Source: MapMan bin assignment (PLAZA 5.0)

Molybdopterin sulfurase (1):
Ot_Chr2_g15628

MapMan bin: Coenzyme metabolism > molybdenum cofactor biosynthesis > modification
Identifier: 7.1.4
Parent bin: Coenzyme metabolism > molybdenum cofactor biosynthesis
Child terms with annotated genes: Coenzyme metabolism > molybdenum cofactor biosynthesis > modification > molybdopterin sulfurase (ABA3) (1)
